Regulon: augustus_masked-scaffold00589-abinit-gene-0.13 targets (part 2 of 4)
Species: Castanea mollissima
Database: PlantRegMap

Genes with the motif in their promoter, continued:
g38468 g38481 g38501 g38546 g38547 g38665 g38711 g38749 g3875 g38757 g38774 g38775 g38784 g38818 g38825 g38870 g38880 g3889 g3891 g38937 g39012 g39021 g39036 g3905 g39110
g39132 g39205 g39293 g39294 g39344 g394 g39411 g39457 g39476 g39507 g39601 g39701 g39720 g39728 g39731 g39753 g39788 g39795 g39857 g39858 g39873 g39966 g4001 g40020 g40036
g40075 g40093 g4010 g40172 g40245 g40302 g40314 g4035 g40390 g40402 g40413 g4044 g40523 g40660 g40755 g40762 g40788 g40844 g40886 g40929 g4093 g40931 g41002 g4107 g41098
g41100 g41110 g41214 g41221 g41229 g4124 g41245 g4126 g4127 g41280 g41314 g41331 g41350 g41379 g41405 g4145 g41501 g41502 g4151 g41519 g41585 g41613 g41617 g41677 g41735
g41756 g41757 g41761 g41841 g41851 g41856 g41891 g4191 g41930 g41950 g41998 g42000 g42013 g42016 g42032 g42095 g421 g42109 g42146 g42174 g42190 g42226 g4223 g42275 g42276
g42298 g42306 g42315 g42320 g42322 g42335 g42396 g42422 g42460 g42474 g42481 g42552 g42632 g42651 g42653 g42677 g42730 g42786 g42848 g42869 g42875 g42876 g42934 g43011 g43038
g43039 g4304 g43087 g4309 g43116 g43138 g43164 g43225 g43241 g43270 g43274 g43298 g43326 g43345 g43360 g43367 g43376 g43476 g43480 g43618 g43630 g43648 g4368 g43722 g43723
g43746 g43754 g43786 g43836 g43864 g43884 g43909 g43954 g44083 g44130 g44243 g44244 g44274 g44311 g44350 g44364 g44401 g4444 g44564 g44572 g44635 g44639 g44652 g44659 g44660
g44680 g44710 g44722 g44752 g4486 g44912 g44933 g45100 g45119 g45126 g45154 g45189 g45194 g4520 g45203 g45240 g45252 g45264 g45310 g45319 g45331 g45421 g45597 g45607 g45733
g45742 g45825 g45880 g45919 g45995 g46072 g46085 g46187 g46223 g4623 g46231 g46262 g46274 g46285 g46328 g46336 g46352 g46429 g46514 g46543 g46579 g46583 g46636 g46688 g46735
g46769 g46792 g46838 g46865 g46866 g46884 g46973 g47047 g47062 g47091 g47168 g47181 g47202 g47262 g47282 g47334 g47337 g47339 g47359 g47410 g47464 g47496 g47523 g47532 g47695
g47735 g47742 g47755 g47770 g47773 g47800 g4787 g47873 g47900 g47980 g48025 g48038 g48077 g4808 g48090 g482 g4822 g48287 g48317 g48404 g48526 g48583 g48595 g48619 g48648
g48649 g48730 g48746 g48754 g48766 g48767 g48771 g48982 g49043 g49066 g49103 g49114 g49143 g49154 g49206 g49229 g49448 g49487 g49511 g49584 g49644 g49657 g4968 g49693 g49699
g49708 g49749 g49768 g49780 g49790 g4984 g49841 g49845 g49937 g50083 g50107 g50143 g50168 g50237 g50242 g50270 g50325 g50343 g50408 g50460 g50494 g50498 g50502 g50574 g50602
g50605 g50668 g50748 g50752 g50774 g50806 g50811 g50879 g5095 g51023 g5104 g51097 g51099 g51106 g51171 g51208 g51212 g51247 g51266 g51285 g51344 g51389 g5139 g5141 g51454
g51573 g51578 g5161 g51645 g51648 g51649 g51673 g51679 g5171 g51745 g51760 g51767 g51885 g51935 g52052 g52123 g52220 g52301 g5238 g52438 g52440 g52457 g52465 g52497 g5250
g5255 g52550 g52575 g52593 g52650 g52654 g52728 g52808 g52836 g52856 g52951 g52956 g52995 g53006 g53065 g53101 g53162 g53171 g5321 g53400 g53402 g53505 g53605 g53611 g53638
g5371 g5372 g53736 g53799 g53859 g53924 g54033 g5404 g54117 g54121 g54202 g54244 g54253 g54287 g5432 g54450 g54501 g5452 g54565 g54593 g54621 g5466 g54794 g54814 g54829
g5488 g54881 g54902 g5491 g54962 g55034 g5504 g55070 g55076 g55087 g55122 g55175 g55280 g55291 g55298 g55313 g55437 g55513 g55601 g55602 g55685 g55811 g55853 g55900 g55928
g55955 g56060 g56067 g56111 g56178 g56184 g56202 g56253 g56286 g56293 g56337 g56381 g5640 g56478 g56489 g56515 g5652 g56571 g56604 g56619 g56666 g56730 g56791 g56819 g56820
g56896 g56915 g57015 g57074 g57077 g57111 g57126 g57201 g57227 g57257 g57287 g57386 g57396 g57415 g57469 g57497 g5750 g5752 g57520 g57541 g57547 g57557 g57558 g57564 g57717
g57724 g57729 g57749 g57763 g57781 g57800 g5784 g57854 g57866 g57917 g58018 g5805 g58102 g58164 g58166 g58172 g58184 g58267 g58396 g58475 g58507 g5855 g58652 g5866 g58687
g58803 g58840 g58873 g58874 g58984 g58994 g59007 g59059 g59074 g59088 g59104 g59142 g59160 g59170 g59230 g59247 g59335 g59342 g59352 g59384 g59407 g59414 g59447 g59453 g59478
g59540 g59582 g59583 g59667 g59684 g59710 g59790 g59797 g59801 g59877 g59885 g5990 g59931 g5994 g60013 g60109 g60178 g60184 g60229 g60345 g60357 g60407 g6041 g60531 g60532
g60565 g60575 g60607 g60721 g60743 g6078 g60786 g60858 g60868 g60997 g61017 g61025 g61061 g61141 g61147 g61207 g61208 g61331 g61356 g61381 g61383 g6144 g61440 g61457 g61485
g61504 g61521 g6154 g61613 g61619 g61661 g61663 g61683 g61720 g61728 g61763 g61782 g61788 g618 g61847 g61864 g61868 g6187 g61881 g61885 g61902 g61906 g61907 g61994 g62002
g62006 g62054 g62155 g62188 g62203 g62235 g62292 g62353 g6238 g62436 g62518 g62519 g6252 g6253 g62530 g62593 g6261 g62650 g62651 g62654 g62660 g62681 g62734 g62745 g62780
g62839 g6289 g62938 g6305 g63060 g63094 g63154 g63157 g63166 g63211 g63212 g63218 g63222 g63286 g63305 g6334 g63369 g6337 g63399 g63402 g63473 g6349 g63512 g63513 g63518
g63572 g63574 g63591 g63596 g63600 g63662 g63716 g63787 g63826 g63852 g6386 g63876 g63953 g6397 g64030 g64107 g64246 g64252 g64409 g64515 g64552 g64559 g64597 g64607 g64679
g64695 g6470 g64766 g64833 g64835 g64845 g64854 g64864 g64886 g64905 g64958 g65001 g65034 g65131 g65159 g65189 g65203 g65282 g65319 g6532 g65322 g65368 g65371 g65434 g65473
g65475 g65521 g65553 g6557 g65592 g6570 g65734 g65741 g65771 g65799 g65868 g65919 g65955 g65971 g6598 g66004 g66010 g66014 g66094 g66152 g66165 g66183 g66188 g66220 g66222
g66223 g66266 g66327 g66495 g66539 g66600 g66640 g66659 g66669 g66672 g66727 g66750 g66755 g66756 g66847 g66897 g66898 g6708 g67081 g67117 g67132 g67153 g67270 g67432 g67433
g67442 g67444 g67452 g67518 g67596 g67649 g67714 g67718 g67727 g67763 g67790 g67792 g67815 g67829 g6787 g67880 g6791 g67913 g67925 g67935 g67949 g6795 g67971 g67985 g6804
g68049 g68076 g68157 g68166 g68176 g68269 g6836 g6838 g684 g68413 g68541 g68577 g68595 g68705 g68735 g6879 g68870 g68893 g69001 g69043 g69060 g69066 g69158 g69163 g69175
g69231 g69247 g69261 g69321 g69336 g69413 g69415 g69475 g695 g6950 g69548 g6967 g6971 g69711 g69729 g69795 g69815 g69854 g69884 g69918 g69933 g69999 g70043 g70044 g70054
g70061 g70117 g70198 g70220 g70224 g70238 g70278 g70305 g70327 g70404 g7043 g70463 g70465 g70468 g70545 g70546 g70598 g7073 g70874 g70914 g70917 g70973 g70974 g71019 g7105
g71175 g71221 g71247 g71272 g71276 g7141 g71416 g71465 g71503 g7153 g7155 g71561 g71565 g71584 g71609 g71638 g71676 g7170 g71779 g71832 g71870 g71909 g71935 g71939 g72022
g72044 g72056 g72076 g72084 g72108 g72109 g72115 g72127 g72158 g72164 g72224 g72256 g72309 g72362 g72363 g72399 g72430 g72440 g72443 g72444 g72496 g72511 g7254 g72546 g72547
g72559 g72597 g72598 g72609 g72647 g72672 g72728 g72780 g7282 g72837 g72913 g72948 g72970 g72976 g72992 g73027 g73084 g73155 g7319 g73200 g73219 g73234 g73235 g73239 g73349
g73381 g73393 g73413 g7342 g73494 g73503 g73530 g73538 g73607 g73625 g73638 g73647 g73664 g73670 g73681 g73739 g73776 g73782 g73804 g73820 g73845 g73856 g73857 g73871 g73872
g73884 g73904 g73914 g73950 g74068 g74069 g74077 g74078 g74081 g74101 g74122 g7413 g74134 g74139 g7414 g74170 g74174 g7420 g74254 g74260 g74280 g74325 g74340 g74397 g74472
g74491 g74520 g74549 g74550 g74582 g74583 g74604 g74606 g74631 g74636 g74646 g74649 g74710 g74716 g74748 g74754 g74756 g74803 g74804 g74810 g74817 g74818 g74822 g74838 g74853
g7486 g74885 g74898 g7490 g74907 g74916 g74949 g74963 g75006 g75049 g75052 g7507 g75070 g7514 g75141 g7516 g75196 g75235 g75239 g75290 g75297 g75298 g75301 g75333 g75368
g75387 g75389 g75398 g75399 g75414 g75419 g75425 g75446 g75475 g75486 g75509 g7551 g75556 g75557 g75636 g75644 g75649 g75733 g75734 g75770 g75812 g75827 g75830 g75848 g75850
g75853 g75866 g75867 g75901 g75967 g75968 g75983 g75992 g76048 g76056 g76093 g76095 g76104 g76133 g76137 g76143 g76190 g76197 g76198 g76208 g76249 g76250 g76261 g76274 g76289
g76329 g76367 g76371 g76416 g7642 g76437 g76474 g76486 g76488 g76498 g76501 g76511 g76518 g76557 g76617 g76628 g76643 g76659 g76686 g76710 g76719 g76730 g76753 g76758 g76783
g76789 g76791 g76792 g76794 g76798 g76827 g76831 g76852 g76853 g76866 g76923 g76942 g76951 g76952 g76965 g76982 g76983 g76989 g76995 g76996 g77007 g77018 g77025 g77030 g77036
g77037 g77039 g77065 g77068 g77075 g77082 g77096 g77098 g77107 g77114 g77115 g77118 g77122 g77139 g77140 g77164 g77211 g77226 g77235 g77236 g77274 g77279 g77328 g77338 g77344
g77366 g77375 g77388 g77394 g77395 g77415 g77436 g77437 g77448 g77453 g77454 g77487 g77488 g77489 g77502 g77515 g77516 g77522 g77523 g77524 g77560 g77561 g77577 g77604 g77631
g77635 g77645 g77646 g77660 g77665 g77674 g77727 g77734 g77740 g77741 g77835 g77855 g77885 g77916 g77923 g77966 g77984 g78001 g78015 g78016 g78024 g78039 g78063 g78076 g78077
g78089 g78092 g78093 g78107 g78111 g78135 g78142 g78183 g78188 g78192 g78199 g78204 g78211 g78217 g78225 g78235 g78243 g78268 g78269 g78274 g78283 g78296 g78314 g78318 g78338
g78344 g78350 g78351 g78353 g78363 g78364 g78366 g78367 g78377 g78386 g78387 g78412 g78413 g78414 g78415 g78468 g78484 g78489 g78508 g78514 g78520 g78541 g78553 g78582 g78583
g78623 g78641 g78643 g78645 g78678 g78702 g78703 g78710 g78722 g78723 g78738 g78741 g78756 g78771 g78772 g78773 g78774 g78793 g78826 g78844 g78845 g78849 g78854 g78877 g78896
g78897 g78916 g78934 g78955 g78978 g78979 g7898 g78985 g78988 g78993 g78994 g79016 g79028 g79029 g7903 g79060 g79075 g79078 g79085 g79089 g79091 g79094 g79095 g79102 g79113
g79124 g79139 g79152 g79169 g79171 g79183 g79199 g79200 g79230 g79236 g79244 g79245 g79248 g79262 g79263 g79280 g79291 g79292 g793 g79309 g79353 g79354 g79355 g79362 g79366
g79411 g79430 g79433 g79506 g79534 g79539 g79555 g79570 g79571 g79588 g79625 g79631 g79643 g79650 g79664 g79668 g79672 g79680 g7969 g79693 g79714 g79717 g79733 g79737 g7975
g79778 g79782 g79783 g79788 g79797 g79800 g79805 g79808 g79819 g79825 g79833 g79839 g79844 g79845 g79849 g79860 g79866 g79876 g79877 g79878 g79939 g79940 g79946 g79997 g80003
g80015 g80016 g80020 g80040 g80061 g80069 g80070 g80073 g80078 g80080 g80081 g80088 g80093 g80108 g80110 g80124 g80128 g80132 g80136 g80142 g80153 g80166 g80169 g80185 g80192
g80193 g80204 g8022 g80224 g80227 g80232 g80241 g80242 g80247 g80260 g80267 g80268 g80269 g80273 g80286 g80296 g80316 g8040 g8050 g8061 g8091 g8172 g8177 g8209 g8303
g8387 g841 g8572 g8807 g8903 g8932 g9008 g9053 g9069 g9095 g918 g9196 g9233 g9243 g9266 g9270 g9275 g9299 g9326 g9401 g9421 g9433 g9452 g9498 g9526
g9571 g9580 g9637 g9872 g992 g9980 g999 maker-scaffold00003-augustus-gene-3.12 maker-scaffold00003-snap-gene-2.39 maker-scaffold00005-snap-gene-2.51 maker-scaffold00006-snap-gene-1.56 maker-scaffold00009-augustus-gene-1.31 maker-scaffold00011-snap-gene-0.30 maker-scaffold00017-snap-gene-1.65 maker-scaffold00017-snap-gene-2.30 maker-scaffold00027-snap-gene-0.38 maker-scaffold00028-snap-gene-1.55 maker-scaffold00030-snap-gene-2.15 maker-scaffold00033-snap-gene-1.40 maker-scaffold00036-augustus-gene-1.33 maker-scaffold00041-snap-gene-0.46 maker-scaffold00042-snap-gene-0.41 maker-scaffold00043-augustus-gene-1.40 maker-scaffold00046-augustus-gene-1.28 maker-scaffold00050-augustus-gene-1.58
maker-scaffold00050-snap-gene-1.60 maker-scaffold00050-snap-gene-1.61 maker-scaffold00055-augustus-gene-1.38 maker-scaffold00058-snap-gene-0.45 maker-scaffold00059-augustus-gene-1.42 maker-scaffold00060-snap-gene-0.43 maker-scaffold00062-augustus-gene-0.20 maker-scaffold00066-augustus-gene-1.28 maker-scaffold00076-snap-gene-0.53 maker-scaffold00077-snap-gene-1.32 maker-scaffold00078-snap-gene-1.47 maker-scaffold00083-augustus-gene-0.28 maker-scaffold00083-snap-gene-1.43 maker-scaffold00094-snap-gene-1.49 maker-scaffold00105-augustus-gene-0.36 maker-scaffold00105-snap-gene-0.43 maker-scaffold00110-augustus-gene-1.43 maker-scaffold00110-augustus-gene-1.44 maker-scaffold00122-augustus-gene-1.33 maker-scaffold00124-snap-gene-0.34 maker-scaffold00130-snap-gene-1.30 maker-scaffold00133-augustus-gene-1.20 maker-scaffold00135-augustus-gene-1.31 maker-scaffold00136-snap-gene-0.36 maker-scaffold00145-augustus-gene-1.20
maker-scaffold00152-snap-gene-0.23 maker-scaffold00158-augustus-gene-0.43 maker-scaffold00165-augustus-gene-1.38 maker-scaffold00166-snap-gene-1.46 maker-scaffold00167-augustus-gene-1.24 maker-scaffold00172-augustus-gene-1.38 maker-scaffold00176-snap-gene-1.27 maker-scaffold00186-snap-gene-0.41 maker-scaffold00190-snap-gene-1.24 maker-scaffold00192-augustus-gene-0.24 maker-scaffold00198-augustus-gene-1.25 maker-scaffold00198-snap-gene-1.27 maker-scaffold00206-augustus-gene-1.24 maker-scaffold00207-snap-gene-0.26 maker-scaffold00209-snap-gene-1.34 maker-scaffold00213-snap-gene-0.44 maker-scaffold00213-snap-gene-0.45 maker-scaffold00215-augustus-gene-0.33 maker-scaffold00221-snap-gene-0.32 maker-scaffold00229-snap-gene-1.28 maker-scaffold00232-augustus-gene-0.39 maker-scaffold00232-augustus-gene-1.25 maker-scaffold00237-augustus-gene-0.28 maker-scaffold00237-snap-gene-0.41 maker-scaffold00239-augustus-gene-0.40
maker-scaffold00240-augustus-gene-1.25 maker-scaffold00249-augustus-gene-0.31 maker-scaffold00251-augustus-gene-0.36 maker-scaffold00256-augustus-gene-0.32 maker-scaffold00258-augustus-gene-0.42 maker-scaffold00261-augustus-gene-0.29 maker-scaffold00263-augustus-gene-0.31 maker-scaffold00267-snap-gene-1.13 maker-scaffold00268-snap-gene-1.17 maker-scaffold00270-snap-gene-0.28 maker-scaffold00272-snap-gene-1.20 maker-scaffold00293-augustus-gene-0.34 maker-scaffold00293-snap-gene-0.38 maker-scaffold00295-augustus-gene-0.35 maker-scaffold00297-snap-gene-1.22 maker-scaffold00299-snap-gene-1.14 maker-scaffold00305-snap-gene-0.42 maker-scaffold00306-augustus-gene-0.16 maker-scaffold00306-augustus-gene-1.14 maker-scaffold00325-snap-gene-0.42 maker-scaffold00325-snap-gene-1.26 maker-scaffold00335-snap-gene-1.7 maker-scaffold00345-augustus-gene-0.35 maker-scaffold00348-augustus-gene-0.36 maker-scaffold00351-augustus-gene-1.18
maker-scaffold00352-augustus-gene-0.35 maker-scaffold00357-augustus-gene-0.38 maker-scaffold00358-augustus-gene-0.46 maker-scaffold00359-snap-gene-1.13 maker-scaffold00361-augustus-gene-0.20 maker-scaffold00361-snap-gene-0.22 maker-scaffold00362-augustus-gene-0.32 maker-scaffold00363-augustus-gene-1.10 maker-scaffold00377-augustus-gene-0.32 maker-scaffold00379-snap-gene-0.60 maker-scaffold00384-snap-gene-0.38 maker-scaffold00386-snap-gene-0.25 maker-scaffold00392-augustus-gene-0.41 maker-scaffold00393-augustus-gene-1.10 maker-scaffold00396-augustus-gene-0.31 maker-scaffold00399-snap-gene-0.43 maker-scaffold00404-augustus-gene-0.32 maker-scaffold00406-snap-gene-0.53 maker-scaffold00409-snap-gene-0.40 maker-scaffold00413-augustus-gene-0.42 maker-scaffold00414-augustus-gene-1.15 maker-scaffold00418-augustus-gene-0.45 maker-scaffold00432-snap-gene-0.37 maker-scaffold00433-snap-gene-1.14 maker-scaffold00439-snap-gene-0.26
maker-scaffold00444-snap-gene-0.53 maker-scaffold00446-snap-gene-0.34 maker-scaffold00455-snap-gene-1.8 maker-scaffold00467-snap-gene-0.37 maker-scaffold00469-snap-gene-0.42 maker-scaffold00476-augustus-gene-0.35 maker-scaffold00476-augustus-gene-0.38 maker-scaffold00476-snap-gene-0.43 maker-scaffold00483-augustus-gene-0.30 maker-scaffold00483-snap-gene-0.33 maker-scaffold00486-snap-gene-0.45 maker-scaffold00489-snap-gene-0.38 maker-scaffold00489-snap-gene-1.13 maker-scaffold00491-augustus-gene-1.12 maker-scaffold00494-augustus-gene-0.37 maker-scaffold00506-snap-gene-0.31 maker-scaffold00525-snap-gene-0.37 maker-scaffold00530-snap-gene-0.33 maker-scaffold00540-snap-gene-0.40 maker-scaffold00548-augustus-gene-1.11 maker-scaffold00560-snap-gene-0.42 maker-scaffold00569-snap-gene-0.30 maker-scaffold00576-augustus-gene-1.10 maker-scaffold00577-augustus-gene-0.40 maker-scaffold00583-augustus-gene-0.31
maker-scaffold00586-snap-gene-0.48 maker-scaffold00587-snap-gene-0.44 maker-scaffold00590-snap-gene-0.40 maker-scaffold00602-snap-gene-0.59 maker-scaffold00615-augustus-gene-0.46 maker-scaffold00618-augustus-gene-0.44 maker-scaffold00640-augustus-gene-0.46 maker-scaffold00653-snap-gene-0.49 maker-scaffold00657-augustus-gene-0.29 maker-scaffold00657-snap-gene-0.38 maker-scaffold00659-augustus-gene-0.29 maker-scaffold00661-snap-gene-0.41 maker-scaffold00664-augustus-gene-0.32 maker-scaffold00665-augustus-gene-0.29 maker-scaffold00668-snap-gene-0.46 maker-scaffold00671-augustus-gene-0.36 maker-scaffold00677-augustus-gene-0.33 maker-scaffold00678-snap-gene-0.24 maker-scaffold00710-snap-gene-0.48 maker-scaffold00717-snap-gene-0.43 maker-scaffold00726-snap-gene-0.30 maker-scaffold00727-snap-gene-0.47 maker-scaffold00728-snap-gene-0.35 maker-scaffold00744-snap-gene-0.62 maker-scaffold00745-augustus-gene-0.38
maker-scaffold00759-snap-gene-0.60 maker-scaffold00760-snap-gene-0.44 maker-scaffold00761-augustus-gene-0.50 maker-scaffold00764-snap-gene-0.42 maker-scaffold00766-augustus-gene-0.35 maker-scaffold00768-augustus-gene-0.39 maker-scaffold00769-snap-gene-0.43 maker-scaffold00775-augustus-gene-0.34 maker-scaffold00779-augustus-gene-0.29 maker-scaffold00791-snap-gene-0.38 maker-scaffold00797-augustus-gene-0.23 maker-scaffold00798-augustus-gene-0.46 maker-scaffold00802-snap-gene-0.46 maker-scaffold00805-augustus-gene-0.57 maker-scaffold00814-snap-gene-0.39 maker-scaffold00818-augustus-gene-0.55 maker-scaffold00820-snap-gene-0.49 maker-scaffold00823-augustus-gene-0.46 maker-scaffold00824-augustus-gene-0.20 maker-scaffold00832-snap-gene-0.68 maker-scaffold00834-augustus-gene-0.36 maker-scaffold00837-snap-gene-0.55 maker-scaffold00854-augustus-gene-0.40 maker-scaffold00859-augustus-gene-0.54 maker-scaffold00878-augustus-gene-0.35
maker-scaffold00880-snap-gene-0.43 maker-scaffold00890-augustus-gene-0.34 maker-scaffold00894-augustus-gene-0.35 maker-scaffold00901-augustus-gene-0.33 maker-scaffold00902-snap-gene-0.52 maker-scaffold00931-snap-gene-0.47 maker-scaffold00935-snap-gene-0.33 maker-scaffold00937-snap-gene-0.36 maker-scaffold00938-augustus-gene-0.32 maker-scaffold00940-snap-gene-0.47 maker-scaffold00945-snap-gene-0.40 maker-scaffold00955-snap-gene-0.28 maker-scaffold00961-snap-gene-0.29 maker-scaffold00962-snap-gene-0.42 maker-scaffold00978-augustus-gene-0.40 maker-scaffold00978-augustus-gene-0.43 maker-scaffold00978-snap-gene-0.47 maker-scaffold00988-snap-gene-0.47 maker-scaffold00993-snap-gene-0.59 maker-scaffold00995-augustus-gene-0.36 maker-scaffold01001-snap-gene-0.36 maker-scaffold01004-augustus-gene-0.38 maker-scaffold01009-augustus-gene-0.43 maker-scaffold01012-snap-gene-0.34 maker-scaffold01026-augustus-gene-0.30
maker-scaffold01037-augustus-gene-0.41 maker-scaffold01062-augustus-gene-0.34 maker-scaffold01062-snap-gene-0.41 maker-scaffold01077-augustus-gene-0.31 maker-scaffold01079-snap-gene-0.44 maker-scaffold01094-snap-gene-0.36 maker-scaffold01098-augustus-gene-0.31 maker-scaffold01110-augustus-gene-0.32 maker-scaffold01116-augustus-gene-0.33 maker-scaffold01117-augustus-gene-0.29 maker-scaffold01170-snap-gene-0.40 maker-scaffold01172-snap-gene-0.42 maker-scaffold01178-augustus-gene-0.35 maker-scaffold01178-snap-gene-0.39 maker-scaffold01178-snap-gene-0.43 maker-scaffold01184-snap-gene-0.31 maker-scaffold01190-snap-gene-0.33 maker-scaffold01198-augustus-gene-0.27 maker-scaffold01198-augustus-gene-0.28 maker-scaffold01202-snap-gene-0.30 maker-scaffold01209-snap-gene-0.39 maker-scaffold01211-snap-gene-0.35 maker-scaffold01228-augustus-gene-0.65 maker-scaffold01228-snap-gene-0.68 maker-scaffold01238-augustus-gene-0.41
maker-scaffold01240-snap-gene-0.25 maker-scaffold01241-augustus-gene-0.35 maker-scaffold01245-snap-gene-0.39 maker-scaffold01252-snap-gene-0.48 maker-scaffold01262-augustus-gene-0.36 maker-scaffold01269-snap-gene-0.46 maker-scaffold01294-snap-gene-0.32 maker-scaffold01301-snap-gene-0.31 maker-scaffold01305-snap-gene-0.23 maker-scaffold01307-augustus-gene-0.31 maker-scaffold01311-snap-gene-0.30 maker-scaffold01316-augustus-gene-0.36 maker-scaffold01320-augustus-gene-0.38 maker-scaffold01330-snap-gene-0.39 maker-scaffold01334-snap-gene-0.33 maker-scaffold01341-augustus-gene-0.39 maker-scaffold01355-augustus-gene-0.27 maker-scaffold01355-augustus-gene-0.32 maker-scaffold01355-snap-gene-0.37 maker-scaffold01366-snap-gene-0.29 maker-scaffold01367-augustus-gene-0.38 maker-scaffold01368-snap-gene-0.32 maker-scaffold01372-augustus-gene-0.33 maker-scaffold01375-snap-gene-0.41 maker-scaffold01385-augustus-gene-0.28
maker-scaffold01386-augustus-gene-0.42 maker-scaffold01391-augustus-gene-0.13 maker-scaffold01391-augustus-gene-0.14 maker-scaffold01395-snap-gene-0.43 maker-scaffold01400-augustus-gene-0.24 maker-scaffold01413-snap-gene-0.32 maker-scaffold01418-augustus-gene-0.31 maker-scaffold01418-snap-gene-0.34 maker-scaffold01422-augustus-gene-0.22 maker-scaffold01423-augustus-gene-0.29 maker-scaffold01425-snap-gene-0.54 maker-scaffold01432-augustus-gene-0.40 maker-scaffold01441-augustus-gene-0.28 maker-scaffold01444-snap-gene-0.25 maker-scaffold01452-augustus-gene-0.29 maker-scaffold01463-snap-gene-0.37 maker-scaffold01469-augustus-gene-0.27 maker-scaffold01479-augustus-gene-0.26 maker-scaffold01482-augustus-gene-0.24 maker-scaffold01485-augustus-gene-0.31 maker-scaffold01494-augustus-gene-0.32 maker-scaffold01496-augustus-gene-0.31 maker-scaffold01507-augustus-gene-0.27 maker-scaffold01527-augustus-gene-0.27 maker-scaffold01547-augustus-gene-0.26
maker-scaffold01562-snap-gene-0.40 maker-scaffold01565-snap-gene-0.35 maker-scaffold01577-snap-gene-0.45 maker-scaffold01594-augustus-gene-0.20 maker-scaffold01600-augustus-gene-0.31 maker-scaffold01606-augustus-gene-0.25 maker-scaffold01610-augustus-gene-0.40 maker-scaffold01613-augustus-gene-0.41 maker-scaffold01615-snap-gene-0.46 maker-scaffold01617-augustus-gene-0.21 maker-scaffold01622-augustus-gene-0.28 maker-scaffold01628-augustus-gene-0.26 maker-scaffold01633-augustus-gene-0.17 maker-scaffold01633-augustus-gene-0.20 maker-scaffold01637-augustus-gene-0.33 maker-scaffold01638-augustus-gene-0.33 maker-scaffold01654-snap-gene-0.29 maker-scaffold01663-augustus-gene-0.28 maker-scaffold01663-augustus-gene-0.31 maker-scaffold01666-snap-gene-0.26 maker-scaffold01669-snap-gene-0.32 maker-scaffold01684-snap-gene-0.34 maker-scaffold01689-augustus-gene-0.30 maker-scaffold01727-augustus-gene-0.32 maker-scaffold01727-snap-gene-0.42
maker-scaffold01728-augustus-gene-0.23 maker-scaffold01766-augustus-gene-0.13 maker-scaffold01768-snap-gene-0.40 maker-scaffold01769-snap-gene-0.47 maker-scaffold01791-snap-gene-0.37 maker-scaffold01795-snap-gene-0.38 maker-scaffold01809-augustus-gene-0.16 maker-scaffold01812-snap-gene-0.40 maker-scaffold01823-augustus-gene-0.19 maker-scaffold01829-augustus-gene-0.23 maker-scaffold01830-snap-gene-0.42 maker-scaffold01840-snap-gene-0.32 maker-scaffold01849-augustus-gene-0.30 maker-scaffold01856-augustus-gene-0.26 maker-scaffold01858-snap-gene-0.32 maker-scaffold01859-augustus-gene-0.27 maker-scaffold01862-augustus-gene-0.28 maker-scaffold01881-augustus-gene-0.28 maker-scaffold01881-snap-gene-0.31 maker-scaffold01898-snap-gene-0.37 maker-scaffold01913-snap-gene-0.22 maker-scaffold01929-augustus-gene-0.27 maker-scaffold01943-augustus-gene-0.30 maker-scaffold01954-augustus-gene-0.26 maker-scaffold01970-snap-gene-0.41
maker-scaffold01976-snap-gene-0.35 maker-scaffold01979-snap-gene-0.17 maker-scaffold01980-snap-gene-0.38 maker-scaffold02000-augustus-gene-0.33 maker-scaffold02009-augustus-gene-0.24 maker-scaffold02033-snap-gene-0.31 maker-scaffold02033-snap-gene-0.32 maker-scaffold02034-snap-gene-0.21 maker-scaffold02054-augustus-gene-0.26 maker-scaffold02056-augustus-gene-0.28 maker-scaffold02058-augustus-gene-0.38 maker-scaffold02060-augustus-gene-0.33 maker-scaffold02070-snap-gene-0.33 maker-scaffold02123-snap-gene-0.29 maker-scaffold02135-augustus-gene-0.28 maker-scaffold02145-augustus-gene-0.25 maker-scaffold02149-snap-gene-0.34 maker-scaffold02162-snap-gene-0.25 maker-scaffold02162-snap-gene-0.26 maker-scaffold02167-snap-gene-0.21 maker-scaffold02213-augustus-gene-0.26 maker-scaffold02226-augustus-gene-0.29 maker-scaffold02228-snap-gene-0.40 maker-scaffold02238-snap-gene-0.23 maker-scaffold02245-snap-gene-0.29
maker-scaffold02254-snap-gene-0.22 maker-scaffold02256-snap-gene-0.33 maker-scaffold02265-snap-gene-0.24 maker-scaffold02266-augustus-gene-0.22 maker-scaffold02268-snap-gene-0.23 maker-scaffold02269-snap-gene-0.33 maker-scaffold02303-augustus-gene-0.25 maker-scaffold02308-augustus-gene-0.26 maker-scaffold02309-snap-gene-0.24 maker-scaffold02316-augustus-gene-0.28 maker-scaffold02319-augustus-gene-0.30 maker-scaffold02332-snap-gene-0.37 maker-scaffold02333-augustus-gene-0.18 maker-scaffold02334-snap-gene-0.22 maker-scaffold02336-snap-gene-0.32 maker-scaffold02342-snap-gene-0.23 maker-scaffold02346-augustus-gene-0.18 maker-scaffold02350-snap-gene-0.30 maker-scaffold02351-augustus-gene-0.20 maker-scaffold02372-snap-gene-0.43 maker-scaffold02381-snap-gene-0.26 maker-scaffold02382-augustus-gene-0.24 maker-scaffold02387-augustus-gene-0.34 maker-scaffold02397-snap-gene-0.31 maker-scaffold02428-augustus-gene-0.21
maker-scaffold02436-augustus-gene-0.22 maker-scaffold02443-augustus-gene-0.21 maker-scaffold02450-snap-gene-0.33 maker-scaffold02477-augustus-gene-0.17 maker-scaffold02479-snap-gene-0.26 maker-scaffold02485-snap-gene-0.28 maker-scaffold02488-snap-gene-0.35 maker-scaffold02501-augustus-gene-0.34 maker-scaffold02502-augustus-gene-0.26 maker-scaffold02503-snap-gene-0.15 maker-scaffold02509-snap-gene-0.22 maker-scaffold02516-snap-gene-0.21 maker-scaffold02528-snap-gene-0.33 maker-scaffold02529-snap-gene-0.26 maker-scaffold02530-snap-gene-0.34 maker-scaffold02531-augustus-gene-0.21 maker-scaffold02536-augustus-gene-0.17 maker-scaffold02549-snap-gene-0.32 maker-scaffold02563-augustus-gene-0.14 maker-scaffold02583-augustus-gene-0.30 maker-scaffold02589-augustus-gene-0.12 maker-scaffold02599-snap-gene-0.29 maker-scaffold02614-snap-gene-0.19 maker-scaffold02616-augustus-gene-0.23 maker-scaffold02634-augustus-gene-0.20
maker-scaffold02648-snap-gene-0.13 maker-scaffold02650-augustus-gene-0.19 maker-scaffold02668-snap-gene-0.26 maker-scaffold02688-snap-gene-0.25 maker-scaffold02688-snap-gene-0.27 maker-scaffold02719-augustus-gene-0.25 maker-scaffold02730-augustus-gene-0.31 maker-scaffold02744-snap-gene-0.22 maker-scaffold02749-snap-gene-0.19 maker-scaffold02763-snap-gene-0.20 maker-scaffold02779-augustus-gene-0.16 maker-scaffold02784-augustus-gene-0.30 maker-scaffold02812-snap-gene-0.36 maker-scaffold02813-augustus-gene-0.15 maker-scaffold02814-augustus-gene-0.15 maker-scaffold02823-snap-gene-0.35 maker-scaffold02841-snap-gene-0.29 maker-scaffold02862-augustus-gene-0.22 maker-scaffold02883-snap-gene-0.28 maker-scaffold02891-augustus-gene-0.32 maker-scaffold02895-snap-gene-0.28 maker-scaffold02921-augustus-gene-0.25 maker-scaffold02940-augustus-gene-0.17 maker-scaffold02999-augustus-gene-0.26 maker-scaffold03012-snap-gene-0.26
